Dimethylallyl diphosphate biosynthesis in Sediminibacterium goheungense

Class: Isoprenoid biosynthesis. Proteins placed by automatic annotation (unreviewed entries).

Other members. Genes: BC659_1979 (A0A4R6IWF2)
